# Naphthalene degradation - Microvirgula aerodenitrificans
KEGG pathway maer00626
Organism: Microvirgula aerodenitrificans (Prokaryotes > Bacteria > Betaproteobacteria > Microvirgula)
Genes are placed on KEGG's reference pathway by orthology. The organism may not use every step.
Class: Metabolism > Xenobiotics biodegradation and metabolism

Reactions
1-Hydroxymethylnaphthalene => 1-Naphthaldehyde. 1-Hydroxymethylnaphthalene + NAD+ <=> 1-Naphthaldehyde + NADH + H+ (R06917, EC 1.1.1.1). Catalysed by alcohol dehydrogenase: DAI18_04485; S-(hydroxymethyl)glutathione dehydrogenase / alcohol dehydrogenase: DAI18_07595; alcohol dehydrogenase: DAI18_10935.
(2-Naphthyl)methanol => 2-Naphthaldehyde. (2-Naphthyl)methanol + NAD+ <=> 2-Naphthaldehyde + NADH + H+ (R06927, EC 1.1.1.1). Catalysed by alcohol dehydrogenase: DAI18_04485; S-(hydroxymethyl)glutathione dehydrogenase / alcohol dehydrogenase: DAI18_07595; alcohol dehydrogenase: DAI18_10935.
